Pathway: Terpenoid backbone biosynthesis - Spiroplasma alleghenense
KEGG pathway salx00900
Organism: Spiroplasma alleghenense (Prokaryotes > Bacteria > Mycoplasmatota > Spiroplasma)
Genes are placed on KEGG's reference pathway by orthology. The organism may not use every step.
Class: Metabolism > Metabolism of terpenoids and polyketides

Terpenoids, also known as isoprenoids, are a large class of natural products consisting of isoprene (C5) units. There are two biosynthetic pathways, the mevalonate pathway and the non-mevalonate pathway or the MEP/DOXP pathway, for the terpenoid building blocks: isopentenyl diphosphate (IPP) and dimethylallyl diphosphate (DMAPP). The action of prenyltransferases then generates higher-order building blocks: geranyl diphosphate (GPP), farsenyl diphosphate (FPP), and geranylgeranyl diphosphate (GGPP), which are the precursors of monoterpenoids (C10), sesquiterpenoids (C15), and diterpenoids (C20), respectively. Condensation of these building blocks gives rise to the precursors of sterols (C30) and carotenoids (C40). The MEP/DOXP pathway is absent in higher animals and fungi, but in green plants the MEP/DOXP and mevalonate pathways co-exist in separate cellular compartments. The MEP/DOXP pathway, operating in the plastids, is responsible for the formation of essential oil monoterpenes and linalyl acetate, some sesquiterpenes, diterpenes, and carotenoids and phytol. The mevalonate pathway, operating in the cytosol, gives rise to triterpenes, sterols, and most sesquiterpenes.

## C5 isoprenoid biosynthesis, non-mevalonate pathway (module M00096, partly present)
Step 1: D-Glyceraldehyde 3-phosphate + Pyruvate <=> 1-Deoxy-D-xylulose 5-phosphate. Pyruvate + D-Glyceraldehyde 3-phosphate <=> 1-Deoxy-D-xylulose 5-phosphate + CO2 (R05636, EC 2.2.1.7). Catalysed by 1-deoxy-D-xylulose-5-phosphate synthase: dxs (SALLE_v1c04970).
Step 2: 1-Deoxy-D-xylulose 5-phosphate => 2-C-Methyl-D-erythritol 4-phosphate. 2-C-Methyl-D-erythritol 4-phosphate + NADP+ <=> 1-Deoxy-D-xylulose 5-phosphate + NADPH + H+ (R05688, EC 1.1.1.267). Catalysed by 1-deoxy-D-xylulose-5-phosphate reductoisomerase: dxr (SALLE_v1c05980).
Step 3: 2-C-Methyl-D-erythritol 4-phosphate => 4-(Cytidine 5'-diphospho)-2-C-methyl-D-erythritol. 2-C-Methyl-D-erythritol 4-phosphate + CTP <=> 4-(Cytidine 5'-diphospho)-2-C-methyl-D-erythritol + Diphosphate (R05633, EC 2.7.7.60). Catalysed by 2-C-methyl-D-erythritol 4-phosphate cytidylyltransferase: ispD (SALLE_v1c00200).
Step 4: 4-(Cytidine 5'-diphospho)-2-C-methyl-D-erythritol => 2-Phospho-4-(cytidine 5'-diphospho)-2-C-methyl-D-erythritol. 4-(Cytidine 5'-diphospho)-2-C-methyl-D-erythritol + ATP <=> 2-Phospho-4-(cytidine 5'-diphospho)-2-C-methyl-D-erythritol + ADP (R05634, EC 2.7.1.148). Catalysed by 4-diphosphocytidyl-2-C-methyl-D-erythritol kinase: ispE (SALLE_v1c11250).
Step 5: 2-Phospho-4-(cytidine 5'-diphospho)-2-C-methyl-D-erythritol => 2-C-Methyl-D-erythritol 2,4-cyclodiphosphate. 2-Phospho-4-(cytidine 5'-diphospho)-2-C-methyl-D-erythritol <=> 2-C-Methyl-D-erythritol 2,4-cyclodiphosphate + CMP (R05637, EC 4.6.1.12). Catalysed by 2-C-methyl-D-erythritol 2,4-cyclodiphosphate synthase: ispF (SALLE_v1c02300).
Step 6: 2-C-Methyl-D-erythritol 2,4-cyclodiphosphate => 1-Hydroxy-2-methyl-2-butenyl 4-diphosphate. 2-C-Methyl-D-erythritol 2,4-cyclodiphosphate + 2 Reduced ferredoxin <=> 1-Hydroxy-2-methyl-2-butenyl 4-diphosphate + H2O + 2 Oxidized ferredoxin (R08689, EC 1.17.7.1). Catalysed by (E)-4-hydroxy-3-methylbut-2-enyl-diphosphate synthase: ispG (SALLE_v1c07760). Alternatively: 1-Hydroxy-2-methyl-2-butenyl 4-diphosphate + H2O + Oxidized flavodoxin <=> 2-C-Methyl-D-erythritol 2,4-cyclodiphosphate + Reduced flavodoxin (R10859, EC 1.17.7.3). Catalysed by (E)-4-hydroxy-3-methylbut-2-enyl-diphosphate synthase: ispG.
Step 7: 1-Hydroxy-2-methyl-2-butenyl 4-diphosphate => Isopentenyl diphosphate. 1-Hydroxy-2-methyl-2-butenyl 4-diphosphate + 2 Reduced ferredoxin + 2 H+ <=> Isopentenyl diphosphate + 2 Oxidized ferredoxin + H2O (R05884, EC 1.17.7.4). Catalysed by 4-hydroxy-3-methylbut-2-en-1-yl diphosphate reductase: ispH (SALLE_v1c04370).
Step 8: Isopentenyl diphosphate <=> Dimethylallyl diphosphate. Reaction R01123. No gene is listed for this step.

## Further reactions
- 1-Hydroxy-2-methyl-2-butenyl 4-diphosphate => Dimethylallyl diphosphate. Dimethylallyl diphosphate + 2 Oxidized ferredoxin + H2O <=> 1-Hydroxy-2-methyl-2-butenyl 4-diphosphate + 2 Reduced ferredoxin + 2 H+ (R08210, EC 1.17.7.4). Catalysed by 4-hydroxy-3-methylbut-2-en-1-yl diphosphate reductase: ispH.
- trans,trans-Farnesyl diphosphate => di-trans,poly-cis-Undecaprenyl diphosphate. trans,trans-Farnesyl diphosphate + 8 Isopentenyl diphosphate <=> di-trans,poly-cis-Undecaprenyl diphosphate + 8 Diphosphate (R06447, EC 2.5.1.31). Catalysed by undecaprenyl diphosphate synthase: uppS (SALLE_v1c06000).

## Compounds on the reference map, across all species
Pyruvate; Acetyl-CoA; D-Glyceraldehyde 3-phosphate; Isopentenyl diphosphate; Dimethylallyl diphosphate; Acetoacetyl-CoA; Geranyl diphosphate; Geranylgeranyl diphosphate; (S)-3-Hydroxy-3-methylglutaryl-CoA; (R)-Mevalonate; trans,trans-Farnesyl diphosphate; (R)-5-Phosphomevalonate; (2E,6E)-Farnesol; (R)-5-Diphosphomevalonate; all-trans-Hexaprenyl diphosphate; cis-1,4-Polyisoprene; 2-trans,6-trans-Farnesal; all-trans-Nonaprenyl diphosphate; all-trans-Octaprenyl diphosphate; all-trans-Heptaprenyl diphosphate; Protein C-terminal S-farnesyl-L-cysteine; di-trans,poly-cis-Undecaprenyl diphosphate; Protein C-terminal S-farnesyl-L-cysteine methyl ester; Phytyl diphosphate; ditrans,polycis-Polyprenyl diphosphate; Polyprenol; 2-C-Methyl-D-erythritol 4-phosphate; 4-(Cytidine 5'-diphospho)-2-C-methyl-D-erythritol; 2-Phospho-4-(cytidine 5'-diphospho)-2-C-methyl-D-erythritol; 1-Deoxy-D-xylulose 5-phosphate; 2-C-Methyl-D-erythritol 2,4-cyclodiphosphate; 1-Hydroxy-2-methyl-2-butenyl 4-diphosphate; Isoprene; 2-cis,6-trans-Farnesyl diphosphate; all-trans-Decaprenyl diphosphate; trans,octacis-Decaprenyl diphosphate; Farnesylcysteine; 2-cis,6-cis-Farnesyl diphosphate; tritrans,heptacis-Undecaprenyl diphosphate; trans,polycis-Polyprenyl diphosphate; S-Farnesyl protein; trans,trans-Farnesyl phosphate; Isopentenyl phosphate; (R)-Mevalonate 3-phosphate; (R)-Mevalonate 3,5-bisphosphate; trans-Anhydromevalonate 5-phosphate

## Related pathways
- Glycolysis / Gluconeogenesis; Cysteine and methionine metabolism
